D-glycero-D-manno-heptose 7-phosphate biosynthesis in Sedimenticola selenatireducens

Class: Carbohydrate biosynthesis. Proteins placed by automatic annotation (unreviewed entries).

Sub-pathway: D-glycero-alpha-D-manno-heptose 7-phosphate and D-glycero-beta-D-manno-heptose 7-phosphate from sedoheptulose 7-phosphate
Step 1 of 1: D-sedoheptulose-7-phosphate isomerase (EC 5.3.1.28). Genes: gmhA (FHP88_10385, A0A558DN24)
  2 D-sedoheptulose 7-phosphate = D-glycero-alpha-D-manno-heptose 7-phosphate + D-glycero-beta-D-manno-heptose 7-phosphate [RHEA:27489]
